A KEGG organism pathway
Organism: Bison bison bison (American bison) (Eukaryotes > Animals > Mammals > Artiodactyla)
Projected from a reference pathway through KEGG orthologs, so not all of it need apply to this organism.

## Interactions and regulation (reference wiring, genes placed by orthology)
- Acetylcholine activates CHRNA6.
- Nicotine binds CHRNA6.
- 4-Aminobutanoate activates GABRA5 group (GABRA5, GABRA6, GABRA1, GABRA2, GABRA4, GABRB3, GABRB2, GABRB1, GABRG3, GABRG2, GABRG1, GABRD, GABRE, GABRP, GABRR1, GABRR2, GABRR3).
- Acetylcholine activates CHRNA4/CHRNB2.
- Nicotine binds CHRNA4/CHRNB2.
- Acetylcholine activates 104990937 [CHRNA7].
- Nicotine activates 104990937 [CHRNA7].
- L-Glutamate activates GRIN1 group (GRIN1, GRIN2A, GRIN2B, GRIN2C, GRIN2D, GRIN3A, GRIN3B) and GRIA1 group (GRIA1, GRIA2, GRIA3, GRIA4).

## Genes
- CACNA1A (104999898): LOW QUALITY PROTEIN: voltage-dependent P/Q-type calcium channel subunit alpha-1A [K04344]
- CHRNA4 (104986196): neuronal acetylcholine receptor subunit alpha-4 [K04806]
- CHRNA6 (104993266): neuronal acetylcholine receptor subunit alpha-6 [K04808]
- 104990937: nicotinic acetylcholine receptor alpha-7 [K04809]
- CHRNB2 (104987432): neuronal acetylcholine receptor subunit beta-2 [K04813]
- GABRA5 (104992823): gamma-aminobutyric acid receptor subunit alpha-5 [K05175]
- GABRA6 (104999750): gamma-aminobutyric acid receptor subunit alpha-6 [K05175]
- GABRA1 (104999752): gamma-aminobutyric acid receptor subunit alpha-1 [K05175]
- GABRA2 (105002317): gamma-aminobutyric acid receptor subunit alpha-2 [K05175]
- GABRA4 (105002320): gamma-aminobutyric acid receptor subunit alpha-4 [K05175]
- GABRB3 (104992822): gamma-aminobutyric acid receptor subunit beta-3 isoform X1 [K05181]
- GABRB2 (104999749): gamma-aminobutyric acid receptor subunit beta-2 isoform X1 [K05181]
- GABRB1 (105002321): gamma-aminobutyric acid receptor subunit beta-1 [K05181]
- GABRD (104995925): gamma-aminobutyric acid receptor subunit delta [K05184]
- GABRE (104999958): gamma-aminobutyric acid receptor subunit epsilon [K05185]
- GABRG3 (104992847): gamma-aminobutyric acid receptor subunit gamma-3 [K05186]
- GABRG2 (104999753): gamma-aminobutyric acid receptor subunit gamma-2 isoform X1 [K05186]
- GABRG1 (105002316): gamma-aminobutyric acid receptor subunit gamma-1 [K05186]
- GABRP (104999093): gamma-aminobutyric acid receptor subunit pi isoform X1 [K05189]
- GABRR1 (104984777): gamma-aminobutyric acid receptor subunit rho-1 [K05190]
- GABRR2 (104984778): gamma-aminobutyric acid receptor subunit rho-2 isoform X1 [K05190]
- GABRR3 (104994729): gamma-aminobutyric acid receptor subunit rho-3 [K05190]
- GRIA1 (104980611): glutamate receptor 1 isoform X1 [K05197]
- GRIA2 (104985749): glutamate receptor 2 isoform X1 [K05198]
- GRIA3 (104980960): glutamate receptor 3 [K05199]
- GRIA4 (104999592): glutamate receptor 4 isoform X1 [K05200]
- GRIN1 (104985586): LOW QUALITY PROTEIN: glutamate receptor ionotropic, NMDA 1 [K05208]
- GRIN2A (104996405): glutamate receptor ionotropic, NMDA 2A isoform X1 [K05209]
- GRIN2B (105002184): glutamate receptor ionotropic, NMDA 2B [K05210]
- GRIN2C (105000537): glutamate receptor ionotropic, NMDA 2C [K05211]
- GRIN2D (104995715): LOW QUALITY PROTEIN: glutamate receptor ionotropic, NMDA 2D [K05212]
- GRIN3A (104992091): glutamate receptor ionotropic, NMDA 3A [K05213]
- GRIN3B (104991955): glutamate receptor ionotropic, NMDA 3B [K05214]
- SLC17A8 (104982248): vesicular glutamate transporter 3 [K12302]
- SLC17A7 (104995655): vesicular glutamate transporter 1 [K12302]
- SLC17A6 (105001969): vesicular glutamate transporter 2 [K12302]
- SLC32A1 (104980498): vesicular inhibitory amino acid transporter [K15015]

Name of this pathway: Nicotine addiction - Bison bison bison (American bison)
KEGG pathway bbis05033
Class: Human Diseases > Substance dependence
